Valine, leucine and isoleucine degradation - Promethearchaeum syntrophicum
KEGG pathway psyt00280
Organism: Promethearchaeum syntrophicum (Prokaryotes > Archaea > Promethearchaeota > Promethearchaeum)
Genes are placed on KEGG's reference pathway by orthology. The organism may not use every step.
Class: Metabolism > Amino acid metabolism

## Reactions
* L-Leucine <=> 4-Methyl-2-oxopentanoate. L-Leucine + 2-Oxoglutarate <=> 4-Methyl-2-oxopentanoate + L-Glutamate (R01090, EC 2.6.1.42). Catalysed by branched-chain amino acid aminotransferase: DSAG12_03671, DSAG12_03672.
* Enzyme N6-(dihydrolipoyl)lysine => Enzyme N6-(lipoyl)lysine. Enzyme N6-(dihydrolipoyl)lysine + NAD+ <=> Enzyme N6-(lipoyl)lysine + NADH + H+ (R07618, EC 1.8.1.4). Catalysed by dihydrolipoyl dehydrogenase: lpdA_2 (DSAG12_03318).
* 3-Methylbutanoyl-CoA => 3-Methylcrotonyl-CoA. 3-Methylbutanoyl-CoA + FAD <=> 3-Methylcrotonyl-CoA + FADH2 (R04095, EC 1.3.8.7). Catalysed by acyl-CoA dehydrogenase: DSAG12_03436, DSAG12_01122, DSAG12_01191.
* (R)-Methylmalonyl-CoA <=> Succinyl-CoA (R00833, EC 5.4.99.2). Catalysed by methylmalonyl-CoA mutase, N-terminal domain: DSAG12_02505; methylmalonyl-CoA mutase, C-terminal domain: DSAG12_02504.
* 4-Methyl-2-oxopentanoate => 3-Methylbutanoyl-CoA. 4-Methyl-2-oxopentanoate + CoA + 2 Oxidized ferredoxin <=> 3-Methylbutanoyl-CoA + CO2 + 2 Reduced ferredoxin + H+ (R08566, EC 1.2.7.7). Catalysed by 2-oxoisovalerate ferredoxin oxidoreductase alpha subunit: vorA_1 (DSAG12_00253); 2-oxoisovalerate/pyruvate ferredoxin oxidoreductase gamma subunit: porG_2 (DSAG12_00810).
* (S)-2-Methylbutanoyl-CoA => 2-Methylbut-2-enoyl-CoA. (S)-2-Methylbutanoyl-CoA + Acceptor <=> 2-Methylbut-2-enoyl-CoA + Reduced acceptor (R03172, EC 1.3.8.1, 1.3.8.7). Catalysed by butyryl-CoA dehydrogenase: DSAG12_03076, DSAG12_00081, DSAG12_01297; acyl-CoA dehydrogenase: DSAG12_03436, DSAG12_01122, DSAG12_01191.
* 2-Methylacetoacetyl-CoA => Propanoyl-CoA + Acetyl-CoA. Propanoyl-CoA + Acetyl-CoA <=> CoA + 2-Methylacetoacetyl-CoA (R00927, EC 2.3.1.16). Catalysed by acetyl-CoA acyltransferase: DSAG12_02337.
* Acetyl-CoA <=> Acetoacetyl-CoA. 2 Acetyl-CoA <=> CoA + Acetoacetyl-CoA (R00238, EC 2.3.1.16, 2.3.1.9). Catalysed by acetyl-CoA C-acetyltransferase: DSAG12_03908, DSAG12_00079, DSAG12_00436; acetyl-CoA acyltransferase: DSAG12_02337.
* Acetyl-CoA + Acetoacetyl-CoA => (S)-3-Hydroxy-3-methylglutaryl-CoA. (S)-3-Hydroxy-3-methylglutaryl-CoA + CoA <=> Acetyl-CoA + H2O + Acetoacetyl-CoA (R01978, EC 2.3.3.10). Catalysed by hydroxymethylglutaryl-CoA synthase: DSAG12_01214.
* 2-Methylpropanoyl-CoA => 2-Methylprop-2-enoyl-CoA. 2-Methylpropanoyl-CoA + Acceptor <=> 2-Methylprop-2-enoyl-CoA + Reduced acceptor (R02661, EC 1.3.8.1, 1.3.8.7). Catalysed by butyryl-CoA dehydrogenase: DSAG12_03076, DSAG12_00081, DSAG12_01297; acyl-CoA dehydrogenase: DSAG12_03436, DSAG12_01122, DSAG12_01191.
* (S)-3-Hydroxyisobutyrate <=> (S)-Methylmalonate semialdehyde. (S)-3-Hydroxyisobutyrate + NAD+ <=> (S)-Methylmalonate semialdehyde + NADH + H+ (R05066, EC 1.1.1.31). Catalysed by 3-hydroxyisobutyrate dehydrogenase: DSAG12_02832, DSAG12_00866.
* L-Valine <=> 3-Methyl-2-oxobutanoic acid. L-Valine + 2-Oxoglutarate <=> 3-Methyl-2-oxobutanoic acid + L-Glutamate (R01214, EC 2.6.1.42). Catalysed by branched-chain amino acid aminotransferase: DSAG12_03671, DSAG12_03672.
* 3-Methyl-2-oxobutanoic acid => 2-Methylpropanoyl-CoA. 3-Methyl-2-oxobutanoic acid + CoA + 2 Oxidized ferredoxin <=> 2-Methylpropanoyl-CoA + CO2 + 2 Reduced ferredoxin + H+ (R07160, EC 1.2.7.7). Catalysed by 2-oxoisovalerate ferredoxin oxidoreductase alpha subunit: vorA_1; 2-oxoisovalerate/pyruvate ferredoxin oxidoreductase gamma subunit: porG_2.
* (S)-3-Methyl-2-oxopentanoic acid => (S)-2-Methylbutanoyl-CoA. (S)-3-Methyl-2-oxopentanoic acid + CoA + 2 Oxidized ferredoxin <=> (S)-2-Methylbutanoyl-CoA + CO2 + 2 Reduced ferredoxin + H+ (R08567, EC 1.2.7.7). Catalysed by 2-oxoisovalerate ferredoxin oxidoreductase alpha subunit: vorA_1; 2-oxoisovalerate/pyruvate ferredoxin oxidoreductase gamma subunit: porG_2.
* L-Isoleucine <=> (S)-3-Methyl-2-oxopentanoic acid. L-Isoleucine + 2-Oxoglutarate <=> (S)-3-Methyl-2-oxopentanoic acid + L-Glutamate (R02199, EC 2.6.1.42). Catalysed by branched-chain amino acid aminotransferase: DSAG12_03671, DSAG12_03672.
* L-3-Aminoisobutanoate <=> (S)-Methylmalonate semialdehyde. L-3-Aminoisobutanoate + 2-Oxoglutarate <=> (S)-Methylmalonate semialdehyde + L-Glutamate (R04188, EC 2.6.1.22). Catalysed by 4-aminobutyrate aminotransferase / (S)-3-amino-2-methylpropionate transaminase / 5-aminovalerate transaminase: hemL_2 (DSAG12_01484).
